# Fatty acid degradation - Thiopseudomonas alkaliphila
KEGG pathway pbb00071
Organism: Thiopseudomonas alkaliphila (Prokaryotes > Bacteria > other Gammaproteobacteria > Thiopseudomonas)
Derived from the reference map by orthology, which does not show that the pathway is active here.
Class: Metabolism > Lipid metabolism

beta-Oxidation (module M00087, partly present)
1) Palmitoyl-CoA => trans-Hexadec-2-enoyl-CoA. Reaction R01279. No gene is listed for this step.
2) trans-Hexadec-2-enoyl-CoA <=> (S)-3-Hydroxyhexadecanoyl-CoA. (S)-3-Hydroxyhexadecanoyl-CoA <=> trans-Hexadec-2-enoyl-CoA + H2O (R04738, EC 4.2.1.17). Catalysed by 3-hydroxyacyl-CoA dehydrogenase / enoyl-CoA hydratase / 3-hydroxybutyryl-CoA epimerase / enoyl-CoA isomerase: fadB (AKN87_05095).
3) (S)-3-Hydroxyhexadecanoyl-CoA <=> 3-Oxopalmitoyl-CoA. (S)-3-Hydroxyhexadecanoyl-CoA + NAD+ <=> 3-Oxopalmitoyl-CoA + NADH + H+ (R04737, EC 1.1.1.35). Catalysed by 3-hydroxyacyl-CoA dehydrogenase / enoyl-CoA hydratase / 3-hydroxybutyryl-CoA epimerase / enoyl-CoA isomerase: fadB.
4) 3-Oxopalmitoyl-CoA <=> Tetradecanoyl-CoA + Acetyl-CoA. Tetradecanoyl-CoA + Acetyl-CoA <=> CoA + 3-Oxopalmitoyl-CoA (R03991, EC 2.3.1.16). Catalysed by acetyl-CoA acyltransferase: fadA (AKN87_05090).
5) Tetradecanoyl-CoA => trans-Tetradec-2-enoyl-CoA. Reaction R03990. No gene is listed for this step.
6) trans-Tetradec-2-enoyl-CoA <=> (S)-3-Hydroxytetradecanoyl-CoA. (S)-3-Hydroxytetradecanoyl-CoA <=> trans-Tetradec-2-enoyl-CoA + H2O (R04740, EC 4.2.1.17). Catalysed by 3-hydroxyacyl-CoA dehydrogenase / enoyl-CoA hydratase / 3-hydroxybutyryl-CoA epimerase / enoyl-CoA isomerase: fadB.
7) (S)-3-Hydroxytetradecanoyl-CoA <=> 3-Oxotetradecanoyl-CoA. (S)-3-Hydroxytetradecanoyl-CoA + NAD+ <=> 3-Oxotetradecanoyl-CoA + NADH (R04739, EC 1.1.1.35). Catalysed by 3-hydroxyacyl-CoA dehydrogenase / enoyl-CoA hydratase / 3-hydroxybutyryl-CoA epimerase / enoyl-CoA isomerase: fadB.
8) 3-Oxotetradecanoyl-CoA <=> Lauroyl-CoA + Acetyl-CoA. Lauroyl-CoA + Acetyl-CoA <=> CoA + 3-Oxotetradecanoyl-CoA (R03858, EC 2.3.1.16). Catalysed by acetyl-CoA acyltransferase: fadA.
9) Lauroyl-CoA => 2-trans-Dodecenoyl-CoA. Reaction R03857. No gene is listed for this step.
10) 2-trans-Dodecenoyl-CoA <=> (S)-3-Hydroxydodecanoyl-CoA. (S)-3-Hydroxydodecanoyl-CoA <=> 2-trans-Dodecenoyl-CoA + H2O (R04170, EC 4.2.1.17). Catalysed by 3-hydroxyacyl-CoA dehydrogenase / enoyl-CoA hydratase / 3-hydroxybutyryl-CoA epimerase / enoyl-CoA isomerase: fadB.
11) (S)-3-Hydroxydodecanoyl-CoA <=> 3-Oxododecanoyl-CoA. (S)-3-Hydroxydodecanoyl-CoA + NAD+ <=> 3-Oxododecanoyl-CoA + NADH + H+ (R04741, EC 1.1.1.35). Catalysed by 3-hydroxyacyl-CoA dehydrogenase / enoyl-CoA hydratase / 3-hydroxybutyryl-CoA epimerase / enoyl-CoA isomerase: fadB.
12) 3-Oxododecanoyl-CoA <=> Decanoyl-CoA + Acetyl-CoA. Decanoyl-CoA + Acetyl-CoA <=> CoA + 3-Oxododecanoyl-CoA (R04742, EC 2.3.1.16). Catalysed by acetyl-CoA acyltransferase: fadA.
13) Decanoyl-CoA => trans-Dec-2-enoyl-CoA. Reaction R04754. No gene is listed for this step.
14) trans-Dec-2-enoyl-CoA <=> (S)-Hydroxydecanoyl-CoA. (S)-Hydroxydecanoyl-CoA <=> trans-Dec-2-enoyl-CoA + H2O (R04744, EC 4.2.1.17). Catalysed by 3-hydroxyacyl-CoA dehydrogenase / enoyl-CoA hydratase / 3-hydroxybutyryl-CoA epimerase / enoyl-CoA isomerase: fadB.
15) (S)-Hydroxydecanoyl-CoA <=> 3-Oxodecanoyl-CoA. Reaction R04743. No gene is listed for this step.
16) 3-Oxodecanoyl-CoA <=> Octanoyl-CoA + Acetyl-CoA. Octanoyl-CoA + Acetyl-CoA <=> CoA + 3-Oxodecanoyl-CoA (R03778, EC 2.3.1.16). Catalysed by acetyl-CoA acyltransferase: fadA.
17) Octanoyl-CoA => trans-Oct-2-enoyl-CoA. Reaction R03777. No gene is listed for this step.
18) trans-Oct-2-enoyl-CoA <=> (S)-3-Hydroxyoctanoyl-CoA. (S)-3-Hydroxyoctanoyl-CoA <=> trans-Oct-2-enoyl-CoA + H2O (R04746, EC 4.2.1.17). Catalysed by 3-hydroxyacyl-CoA dehydrogenase / enoyl-CoA hydratase / 3-hydroxybutyryl-CoA epimerase / enoyl-CoA isomerase: fadB.
19) (S)-3-Hydroxyoctanoyl-CoA <=> 3-Oxooctanoyl-CoA. (S)-3-Hydroxyoctanoyl-CoA + NAD+ <=> 3-Oxooctanoyl-CoA + NADH + H+ (R04745, EC 1.1.1.35). Catalysed by 3-hydroxyacyl-CoA dehydrogenase / enoyl-CoA hydratase / 3-hydroxybutyryl-CoA epimerase / enoyl-CoA isomerase: fadB.
20) 3-Oxooctanoyl-CoA <=> Hexanoyl-CoA + Acetyl-CoA. Hexanoyl-CoA + Acetyl-CoA <=> CoA + 3-Oxooctanoyl-CoA (R04747, EC 2.3.1.16). Catalysed by acetyl-CoA acyltransferase: fadA.
21) Hexanoyl-CoA => trans-Hex-2-enoyl-CoA. Reaction R04751. No gene is listed for this step.
22) trans-Hex-2-enoyl-CoA <=> (S)-Hydroxyhexanoyl-CoA. (S)-Hydroxyhexanoyl-CoA <=> trans-Hex-2-enoyl-CoA + H2O (R04749, EC 4.2.1.17). Catalysed by 3-hydroxyacyl-CoA dehydrogenase / enoyl-CoA hydratase / 3-hydroxybutyryl-CoA epimerase / enoyl-CoA isomerase: fadB.
23) (S)-Hydroxyhexanoyl-CoA <=> 3-Oxohexanoyl-CoA. (S)-Hydroxyhexanoyl-CoA + NAD+ <=> 3-Oxohexanoyl-CoA + NADH + H+ (R04748, EC 1.1.1.35). Catalysed by 3-hydroxyacyl-CoA dehydrogenase / enoyl-CoA hydratase / 3-hydroxybutyryl-CoA epimerase / enoyl-CoA isomerase: fadB.
24) 3-Oxohexanoyl-CoA <=> Butanoyl-CoA + Acetyl-CoA. Acetyl-CoA + Butanoyl-CoA <=> CoA + 3-Oxohexanoyl-CoA (R01177, EC 2.3.1.16, 2.3.1.9). Catalysed by acetyl-CoA C-acetyltransferase: AKN87_05525, AKN87_05870, AKN87_10570; acetyl-CoA acyltransferase: fadA.
25) Butanoyl-CoA => Crotonoyl-CoA. Reaction R01175. No gene is listed for this step.
26) Crotonoyl-CoA <=> (S)-3-Hydroxybutanoyl-CoA. (S)-3-Hydroxybutanoyl-CoA <=> Crotonoyl-CoA + H2O (R03026, EC 4.2.1.17). Catalysed by 3-hydroxyacyl-CoA dehydrogenase / enoyl-CoA hydratase / 3-hydroxybutyryl-CoA epimerase / enoyl-CoA isomerase: fadB.
27) (S)-3-Hydroxybutanoyl-CoA <=> Acetoacetyl-CoA. (S)-3-Hydroxybutanoyl-CoA + NAD+ <=> Acetoacetyl-CoA + NADH + H+ (R01975, EC 1.1.1.35). Catalysed by 3-hydroxyacyl-CoA dehydrogenase / enoyl-CoA hydratase / 3-hydroxybutyryl-CoA epimerase / enoyl-CoA isomerase: fadB.
28) Acetoacetyl-CoA <=> Acetyl-CoA. 2 Acetyl-CoA <=> CoA + Acetoacetyl-CoA (R00238, EC 2.3.1.16, 2.3.1.9). Catalysed by acetyl-CoA C-acetyltransferase: AKN87_05525, AKN87_05870, AKN87_10570; acetyl-CoA acyltransferase: fadA.

Further reactions
Hexadecanoic acid <=> Palmitoyl-CoA. ATP + Hexadecanoic acid + CoA <=> AMP + Palmitoyl-CoA + Diphosphate (R01280, EC 6.2.1.3). Catalysed by long-chain-fatty-acid---CoA ligase: AKN87_01290.
(S)-3-Hydroxybutanoyl-CoA <=> (R)-3-Hydroxybutanoyl-CoA (R03276, EC 5.1.2.3). Catalysed by 3-hydroxyacyl-CoA dehydrogenase / enoyl-CoA hydratase / 3-hydroxybutyryl-CoA epimerase / enoyl-CoA isomerase: fadB.
Glutaryl-CoA => Crotonoyl-CoA. Glutaryl-CoA + FAD <=> FADH2 + Crotonoyl-CoA + CO2 (R02487, EC 1.3.8.6). Catalysed by glutaryl-CoA dehydrogenase: AKN87_07700.
cis,cis-3,6-Dodecadienoyl-CoA <=> trans,cis-Lauro-2,6-dienoyl-CoA (R04756, EC 5.3.3.8). Catalysed by 3-hydroxyacyl-CoA dehydrogenase / enoyl-CoA hydratase / 3-hydroxybutyryl-CoA epimerase / enoyl-CoA isomerase: fadB.
Primary alcohol <=> Aldehyde. Primary alcohol + NAD+ <=> Aldehyde + NADH + H+ (R00623, EC 1.1.1.1). Catalysed by S-(hydroxymethyl)glutathione dehydrogenase / alcohol dehydrogenase: AKN87_02130; alcohol dehydrogenase: AKN87_00850.
Oxidized rubredoxin => Reduced rubredoxin. 2 Reduced rubredoxin + NAD+ + H+ <=> 2 Oxidized rubredoxin + NADH (R02000, EC 1.18.1.1). Catalysed by rubredoxin---NAD+ reductase: AKN87_09625.

Modules complete in this genome
beta-Oxidation, acyl-CoA synthesis (M00086)
